Organism: Shimia marina. Proteins placed by automatic annotation (unreviewed entries).

Sub-pathway: betaine aldehyde from choline (cytochrome c reductase route)
Step 1 of 1: choline dehydrogenase (EC 1.1.99.1). Genes: betA_2 (SHM7688_02247, A0A0P1ERB8)
  choline + A = betaine aldehyde + AH2 [RHEA:17433]

Not placed at a step:
Other members. Genes: kstR2_4 (SHM7688_02245, A0A0P1FBK0)

Pathway: betaine biosynthesis via choline pathway (amine and polyamine biosynthesis) in Shimia marina.
